# O-Antigen nucleotide sugar biosynthesis - Leuconostoc suionicum
KEGG pathway lsu00541
Organism: Leuconostoc suionicum (Prokaryotes > Bacteria > Bacilli > Leuconostoc)
The steps and any description are KEGG's general ones. This genome's genes are matched to them by orthology.
Class: Metabolism > Glycan biosynthesis and metabolism

## dTDP-L-Rha biosynthesis, Glc-1P => dTDP-L-Rha (module M00793, complete in this genome)
1. D-Glucose 1-phosphate => dTDP-glucose. dTTP + D-Glucose 1-phosphate <=> Diphosphate + dTDP-glucose (R02328, EC 2.7.7.24). Catalysed by glucose-1-phosphate thymidylyltransferase: A6B45_06725.
2. dTDP-glucose => dTDP-4-oxo-6-deoxy-D-glucose. dTDP-glucose <=> dTDP-4-oxo-6-deoxy-D-glucose + H2O (R06513, EC 4.2.1.46). Catalysed by dTDP-glucose 4,6-dehydratase: A6B45_06715.
3. dTDP-4-oxo-6-deoxy-D-glucose <=> dTDP-4-dehydro-beta-L-rhamnose (R06514, EC 5.1.3.13). Catalysed by dTDP-4-dehydrorhamnose 3,5-epimerase: A6B45_06720.
4. dTDP-4-dehydro-beta-L-rhamnose => dTDP-L-rhamnose. dTDP-L-rhamnose + NADP+ <=> dTDP-4-dehydro-beta-L-rhamnose + NADPH + H+ (R02777, EC 1.1.1.133). Catalysed by dTDP-4-dehydrorhamnose reductase: A6B45_06710.

## Further reactions
- UDP-glucose => UDP-glucuronate. UDP-glucose + H2O + 2 NAD+ <=> UDP-glucuronate + 2 NADH + 2 H+ (R00286, EC 1.1.1.22). Catalysed by UDPglucose 6-dehydrogenase: A6B45_06735.
- D-Glucose 1-phosphate <=> UDP-glucose. UTP + D-Glucose 1-phosphate <=> Diphosphate + UDP-glucose (R00289, EC 2.7.7.9). Catalysed by UTP--glucose-1-phosphate uridylyltransferase: A6B45_02900.
- N-Acetyl-alpha-D-glucosamine 1-phosphate => UDP-N-acetyl-alpha-D-glucosamine. UTP + N-Acetyl-alpha-D-glucosamine 1-phosphate <=> Diphosphate + UDP-N-acetyl-alpha-D-glucosamine (R00416, EC 2.7.7.23). Catalysed by bifunctional UDP-N-acetylglucosamine pyrophosphorylase / glucosamine-1-phosphate N-acetyltransferase: glmU (A6B45_07680).

## Other genes on the map
- A6B45_01310: UDP-glucose 4-epimerase GalE [K01784; EC 5.1.3.2]
- A6B45_06620: UDP-galactopyranose mutase [K01854; EC 5.4.99.9]
- A6B45_08465: mannose-6-phosphate isomerase [K01809; EC 5.3.1.8]

## Modules complete in this genome
- dTDP-L-Rha biosynthesis, Glc-1P => dTDP-L-Rha (M00793)
